# Arginine and proline metabolism - Mobiluncus curtisii
KEGG pathway mcu00330
Organism: Mobiluncus curtisii (Prokaryotes > Bacteria > Actinomycetota > Mobiluncus)
Projected from a reference pathway through KEGG orthologs, so not all of it need apply to this organism.
Class: Metabolism > Amino acid metabolism

[Proline degradation, proline => glutamate (module M00970, complete in this genome)]
(1) L-Proline => (S)-1-Pyrroline-5-carboxylate. L-Proline + Quinone <=> (S)-1-Pyrroline-5-carboxylate + Hydroquinone (R01253, EC 1.5.5.2). Catalysed by RHH-type transcriptional regulator, proline utilization regulon repressor / proline dehydrogenase / delta 1-pyrroline-5-carboxylate dehydrogenase: HMPREF0573_11678.
(2) (S)-1-Pyrroline-5-carboxylate <=> L-Glutamate 5-semialdehyde. L-Glutamate 5-semialdehyde <=> (S)-1-Pyrroline-5-carboxylate + H2O (R03314). Non-enzymatic.
(3) L-Glutamate 5-semialdehyde => L-Glutamate. L-Glutamate 5-semialdehyde + NADP+ + H2O <=> L-Glutamate + NADPH + H+ (R13148, EC 1.2.1.88). Catalysed by RHH-type transcriptional regulator, proline utilization regulon repressor / proline dehydrogenase / delta 1-pyrroline-5-carboxylate dehydrogenase: HMPREF0573_11678.

[Further reactions]
- L-Arginine <=> Guanidinoacetate. L-Arginine + Glycine <=> L-Ornithine + Guanidinoacetate (R00565, EC 2.1.4.1). Catalysed by glycine amidinotransferase: HMPREF0573_10280.
- (S)-1-Pyrroline-5-carboxylate <=> L-Proline. L-Proline + NADP+ <=> (S)-1-Pyrroline-5-carboxylate + NADPH + H+ (R01251, EC 1.5.1.2). Catalysed by pyrroline-5-carboxylate reductase: proC (HMPREF0573_11451).
- (S)-1-Pyrroline-5-carboxylate <=> L-Proline. L-Proline + NAD+ <=> (S)-1-Pyrroline-5-carboxylate + NADH + H+ (R01248, EC 1.5.1.2). Catalysed by pyrroline-5-carboxylate reductase: proC.
- 4-Aminobutanoate => 4-Guanidinobutanoate. L-Arginine + 4-Aminobutanoate <=> L-Ornithine + 4-Guanidinobutanoate (R01989, EC 2.1.4.1). Catalysed by glycine amidinotransferase: HMPREF0573_10280.
- L-Glutamate 5-semialdehyde => L-Glutamate. L-Glutamate 5-semialdehyde + NAD+ + H2O <=> L-Glutamate + NADH + H+ (R00245, EC 1.2.1.88). Catalysed by RHH-type transcriptional regulator, proline utilization regulon repressor / proline dehydrogenase / delta 1-pyrroline-5-carboxylate dehydrogenase: HMPREF0573_11678.
- (S)-1-Pyrroline-5-carboxylate => L-Glutamate. (S)-1-Pyrroline-5-carboxylate + NAD+ + 2 H2O <=> L-Glutamate + NADH + H+ (R00707, EC 1.2.1.88). Catalysed by RHH-type transcriptional regulator, proline utilization regulon repressor / proline dehydrogenase / delta 1-pyrroline-5-carboxylate dehydrogenase: HMPREF0573_11678.
- L-1-Pyrroline-3-hydroxy-5-carboxylate => Hydroxyproline. Hydroxyproline + NAD+ <=> L-1-Pyrroline-3-hydroxy-5-carboxylate + NADH + H+ (R03291, EC 1.5.1.2). Catalysed by pyrroline-5-carboxylate reductase: proC.
- L-1-Pyrroline-3-hydroxy-5-carboxylate => Hydroxyproline. Hydroxyproline + NADP+ <=> L-1-Pyrroline-3-hydroxy-5-carboxylate + NADPH + H+ (R03293, EC 1.5.1.2). Catalysed by pyrroline-5-carboxylate reductase: proC.
- L-4-Hydroxyglutamate semialdehyde => L-erythro-4-Hydroxyglutamate. L-erythro-4-Hydroxyglutamate + NADH + H+ <=> L-4-Hydroxyglutamate semialdehyde + NAD+ + H2O (R05051, EC 1.2.1.88). Catalysed by RHH-type transcriptional regulator, proline utilization regulon repressor / proline dehydrogenase / delta 1-pyrroline-5-carboxylate dehydrogenase: HMPREF0573_11678.
- L-erythro-4-Hydroxyglutamate => (4R)-4-Hydroxy-2-oxoglutarate. L-erythro-4-Hydroxyglutamate + 2-Oxoglutarate <=> (4R)-4-Hydroxy-2-oxoglutarate + L-Glutamate (R05052, EC 2.6.1.1). Catalysed by aspartate aminotransferase: HMPREF0573_11145.
- L-1-Pyrroline-3-hydroxy-5-carboxylate => L-erythro-4-Hydroxyglutamate. L-1-Pyrroline-3-hydroxy-5-carboxylate + NAD+ + 2 H2O <=> L-erythro-4-Hydroxyglutamate + NADH + H+ (R04444, EC 1.2.1.88). Catalysed by RHH-type transcriptional regulator, proline utilization regulon repressor / proline dehydrogenase / delta 1-pyrroline-5-carboxylate dehydrogenase: HMPREF0573_11678.
- L-1-Pyrroline-3-hydroxy-5-carboxylate => L-erythro-4-Hydroxyglutamate. L-1-Pyrroline-3-hydroxy-5-carboxylate + NADP+ + 2 H2O <=> L-erythro-4-Hydroxyglutamate + NADPH + H+ (R04445, EC 1.2.1.88). Catalysed by RHH-type transcriptional regulator, proline utilization regulon repressor / proline dehydrogenase / delta 1-pyrroline-5-carboxylate dehydrogenase: HMPREF0573_11678.

[Modules complete in this genome]
- Proline degradation, proline => glutamate (M00970)
